Organism: Phyllostachys edulis
Source: MapMan bin assignment (PLAZA 5.0)

Genes assigned to this bin (2):
- PH02Gene47093
- PH02Gene48314

MapMan bin: RNA processing > RNA modification > tRNA methylation > TRM7-TRM732/TRM734 tRNA cytidine/guanosine-methyltransferase complex > component TRM732
Identifier: 16.5.7.2.2
Parent bin: RNA processing > RNA modification > tRNA methylation > TRM7-TRM732/TRM734 tRNA cytidine/guanosine-methyltransferase complex
